# C5-Branched dibasic acid metabolism - Bordetella trematum
KEGG pathway btrm00660
Organism: Bordetella trematum (Prokaryotes > Bacteria > Betaproteobacteria > Bordetella)
Projected from a reference pathway through KEGG orthologs, so not all of it need apply to this organism.
Only part of this genome's gene assignments is listed here.
Class: Metabolism > Carbohydrate metabolism

[Isoleucine biosynthesis, pyruvate => 2-oxobutanoate (module M00535, partly present)]
1) Pyruvate => (R)-2-Methylmalate. Reaction R07399.
2) (R)-2-Methylmalate <=> 2-Methylmaleate. (R)-2-Methylmalate <=> 2-Methylmaleate + H2O (R03896, EC 4.2.1.35). Catalysed by 3-isopropylmalate/(R)-2-methylmalate dehydratase large subunit: leuC1 (SAMEA390648700457), leuC2 (SAMEA390648703948); 3-isopropylmalate/(R)-2-methylmalate dehydratase small subunit: hacB (SAMEA390648700458), leuD (SAMEA390648703947).
3) 2-Methylmaleate <=> D-erythro-3-Methylmalate. 2-Methylmaleate + H2O <=> D-erythro-3-Methylmalate (R03898, EC 4.2.1.35). Catalysed by 3-isopropylmalate/(R)-2-methylmalate dehydratase large subunit: leuC1, leuC2; 3-isopropylmalate/(R)-2-methylmalate dehydratase small subunit: hacB, leuD.
4) D-erythro-3-Methylmalate <=> 2-Oxobutanoate. 2-Oxobutanoate + CO2 + NADH + H+ <=> D-erythro-3-Methylmalate + NAD+ (R00994, EC 1.1.1.85). Catalysed by 3-isopropylmalate dehydrogenase: leuB (SAMEA390648703946).

[Further reactions]
* Pyruvate => Parapyruvate. Parapyruvate <=> 2 Pyruvate (R00008, EC 4.1.3.17). Catalysed by 4-hydroxy-4-methyl-2-oxoglutarate aldolase: proA_1 (SAMEA390648700633), proA_2 (SAMEA390648700636), proA_3 (SAMEA390648700638), proA_4 (SAMEA390648702205).
* Pyruvate => (S)-2-Acetolactate. (S)-2-Acetolactate + CO2 <=> 2 Pyruvate (R00226, EC 2.2.1.6). Catalysed by acetolactate synthase I/II/III large subunit: ilvI1_1 (SAMEA390648700211), ilvG_1 (SAMEA390648700665), ilvB (SAMEA390648700811), ilvI2_2 (SAMEA390648701175), mdlC_1 (SAMEA390648701991), ilvI1_2 (SAMEA390648702004), ilvG5 (SAMEA390648702228), ilvG_2 (SAMEA390648703222), mdlC_2 (SAMEA390648703688); acetolactate synthase I/III small subunit: ilvH (SAMEA390648700210).
* Itaconate <=> Itaconyl-CoA. ATP + Itaconate + CoA <=> ADP + Orthophosphate + Itaconyl-CoA (R02404, EC 6.2.1.5). Catalysed by succinyl-CoA synthetase alpha subunit: sucD (SAMEA390648703985); succinyl-CoA synthetase beta subunit: sucC (SAMEA390648703986).
* Itaconyl-CoA <=> Itaconate. Succinyl-CoA + Itaconate <=> Succinate + Itaconyl-CoA (R02407, EC 2.8.3.-). Catalysed by itaconate CoA-transferase: frc_3 (SAMEA390648700266), frc_4 (SAMEA390648700435).
* (3S)-Citramalyl-CoA <=> Pyruvate. (3S)-Citramalyl-CoA <=> Acetyl-CoA + Pyruvate (R00237, EC 4.1.3.25). Catalysed by (S)-citramalyl-CoA lyase: citE (SAMEA390648700434).
* (3S)-Citramalyl-CoA <=> Itaconyl-CoA. (3S)-Citramalyl-CoA <=> Itaconyl-CoA + H2O (R02491, EC 4.2.1.56). Catalysed by itaconyl-CoA hydratase / mesaconyl-C4 CoA hydratase: SAMEA390648700436.
* (S)-2-Methylmalate <=> (3S)-Citramalyl-CoA. Succinyl-CoA + (S)-2-Methylmalate <=> Succinate + (3S)-Citramalyl-CoA (R03154, EC 2.8.3.22). Catalysed by itaconate CoA-transferase: frc_3, frc_4.
